IMP biosynthesis via de novo pathway in Pseudomonas cremoricolorata

Class: Purine metabolism. Proteins placed by automatic annotation (unreviewed entries).

Sub-pathway: IMP from 5-formamido-1-(5-phospho-D-ribosyl)imidazole-4-carboxamide
Step 1 of 1: IMP cyclohydrolase (EC 3.5.4.10); phosphoribosylaminoimidazolecarboxamide formyltransferase (EC 2.1.2.3). Genes: purH (LK03_08525, A0A089WJ34)
  IMP + H2O = 5-formamido-1-(5-phospho-D-ribosyl)imidazole-4-carboxamide [RHEA:18445]
  (6R)-10-formyltetrahydrofolate + 5-amino-1-(5-phospho-beta-D-ribosyl)imidazole-4-carboxamide = 5-formamido-1-(5-phospho-D-ribosyl)imidazole-4-carboxamide + (6S)-5,6,7,8-tetrahydrofolate [RHEA:22192]

Sub-pathway: N(1)-(5-phospho-D-ribosyl)glycinamide from 5-phospho-alpha-D-ribose 1-diphosphate
Step 1 of 2: amidophosphoribosyltransferase (EC 2.4.2.14). Genes: purF (LK03_20720, A0A089WY11)
  5-phospho-beta-D-ribosylamine + L-glutamate + diphosphate = 5-phospho-alpha-D-ribose 1-diphosphate + L-glutamine + H2O [RHEA:14905]
Step 2 of 2: phosphoribosylamine--glycine ligase (EC 6.3.4.13). Genes: purD (LK03_08520, A0A089WQ84)
  5-phospho-beta-D-ribosylamine + glycine + ATP = N(1)-(5-phospho-beta-D-ribosyl)glycinamide + ADP + phosphate + H(+) [RHEA:17453]

Sub-pathway: N(2)-formyl-N(1)-(5-phospho-D-ribosyl)glycinamide from N(1)-(5-phospho-D-ribosyl)glycinamide (10-formyl THF route)
Step 1 of 1: phosphoribosylglycinamide formyltransferase 1 (EC 2.1.2.2). Genes: purN (LK03_00025, A0A089WGM1), purN (LK03_21870, A0A089WT01)
  N(1)-(5-phospho-beta-D-ribosyl)glycinamide + (6R)-10-formyltetrahydrofolate = N(2)-formyl-N(1)-(5-phospho-beta-D-ribosyl)glycinamide + (6S)-5,6,7,8-tetrahydrofolate + H(+) [RHEA:15053]

Sub-pathway: N(2)-formyl-N(1)-(5-phospho-D-ribosyl)glycinamide from N(1)-(5-phospho-D-ribosyl)glycinamide (formate route)
Step 1 of 1: phosphoribosylglycinamide formyltransferase 2 (EC 6.3.1.21). Genes: purT (LK03_01115, A0A089WH44)
  N(1)-(5-phospho-beta-D-ribosyl)glycinamide + formate + ATP = N(2)-formyl-N(1)-(5-phospho-beta-D-ribosyl)glycinamide + ADP + phosphate + H(+) [RHEA:24829]

Sub-pathway: 5-amino-1-(5-phospho-D-ribosyl)imidazole from N(2)-formyl-N(1)-(5-phospho-D-ribosyl)glycinamide
Step 1 of 2: phosphoribosylformylglycinamidine synthase (EC 6.3.5.3). Genes: purL (LK03_01190, A0A089WF66)
  N(2)-formyl-N(1)-(5-phospho-beta-D-ribosyl)glycinamide + L-glutamine + ATP + H2O = 2-formamido-N(1)-(5-O-phospho-beta-D-ribosyl)acetamidine + L-glutamate + ADP + phosphate + H(+) [RHEA:17129]
Step 2 of 2: phosphoribosylformylglycinamidine cyclo-ligase (EC 6.3.3.1). Genes: purM (LK03_21865, A0A089WR37)
  2-formamido-N(1)-(5-O-phospho-beta-D-ribosyl)acetamidine + ATP = 5-amino-1-(5-phospho-beta-D-ribosyl)imidazole + ADP + phosphate + H(+) [RHEA:23032]

Sub-pathway: 5-amino-1-(5-phospho-D-ribosyl)imidazole-4-carboxylate from 5-amino-1-(5-phospho-D-ribosyl)imidazole (N5-CAIR route)
Step 1 of 2: 5-(carboxyamino)imidazole ribonucleotide synthase (EC 6.3.4.18). Genes: purK (LK03_05725, A0A089WHM2)
  5-amino-1-(5-phospho-beta-D-ribosyl)imidazole + hydrogencarbonate + ATP = 5-carboxyamino-1-(5-phospho-D-ribosyl)imidazole + ADP + phosphate + 2 H(+) [RHEA:19317]
Step 2 of 2: 5-(carboxyamino)imidazole ribonucleotide mutase (EC 5.4.99.18). Genes: purE (LK03_05730, A0A089WJM2)
  5-carboxyamino-1-(5-phospho-D-ribosyl)imidazole + H(+) = 5-amino-1-(5-phospho-D-ribosyl)imidazole-4-carboxylate [RHEA:13193]

Sub-pathway: 5-amino-1-(5-phospho-D-ribosyl)imidazole-4-carboxamide from 5-amino-1-(5-phospho-D-ribosyl)imidazole-4-carboxylate
Step 1 of 2: phosphoribosylaminoimidazolesuccinocarboxamide synthase (EC 6.3.2.6). Genes: purC (LK03_11620, A0A089WRU1)
  5-amino-1-(5-phospho-D-ribosyl)imidazole-4-carboxylate + L-aspartate + ATP = (2S)-2-[5-amino-1-(5-phospho-beta-D-ribosyl)imidazole-4-carboxamido]succinate + ADP + phosphate + 2 H(+) [RHEA:22628]
Step 2 of 2: adenylosuccinate lyase (EC 4.3.2.2). Genes: LK03_19650 (A0A089WPW7)
  (2S)-2-[5-amino-1-(5-phospho-beta-D-ribosyl)imidazole-4-carboxamido]succinate = 5-amino-1-(5-phospho-beta-D-ribosyl)imidazole-4-carboxamide + fumarate [RHEA:23920]
  N(6)-(1,2-dicarboxyethyl)-AMP = fumarate + AMP [RHEA:16853]

Sub-pathway: formate from 10-formyl-5,6,7,8-tetrahydrofolate
Step 1 of 1: formyltetrahydrofolate deformylase (EC 3.5.1.10). Genes: purU (LK03_01335, A0A089WF94), purU (LK03_04075, A0A089WPR1)
  (6R)-10-formyltetrahydrofolate + H2O = (6S)-5,6,7,8-tetrahydrofolate + formate + H(+) [RHEA:19833]
